Pathway: Quorum sensing - Alistipes ihumii
KEGG pathway aiu02024
Organism: Alistipes ihumii (Prokaryotes > Bacteria > Bacteroidota > Alistipes)
The steps and any description are KEGG's general ones. This genome's genes are matched to them by orthology.
Class: Cellular Processes > Cellular community - prokaryotes

Genes
NQ491_01790: glutamate decarboxylase [K01580; EC 4.1.1.15]
NQ491_01785: amino acid permease [K20265]
NQ491_09780: AMP-binding protein [K01897; EC 6.2.1.3]
NQ491_01280: efflux transporter outer membrane subunit [K18139]
NQ491_03900: TolC family protein [K18139]
NQ491_09185: efflux transporter outer membrane subunit [K18139]
yidC (NQ491_01585): membrane protein insertase YidC [K03217]
secDF (NQ491_00075): protein translocase subunit SecDF [K12257]
secE (NQ491_06080): preprotein translocase subunit SecE [K03073]
secG (NQ491_01685): preprotein translocase subunit SecG [K03075]
secY (NQ491_05880): preprotein translocase subunit SecY [K03076]
yajC (NQ491_01030): preprotein translocase subunit YajC [K03210]
secA (NQ491_00790): preprotein translocase subunit SecA [K03070; EC 7.4.2.8]
ftsY (NQ491_10115): signal recognition particle-docking protein FtsY [K03110]
ffh (NQ491_06555): signal recognition particle protein [K03106; EC 3.6.5.4]
